A KEGG organism pathway
Organism: Candidatus Andeanibacterium colombiense (Prokaryotes > Bacteria > Alphaproteobacteria > Andeanibacterium)
Derived from the reference map by orthology, which does not show that the pathway is active here.

[Reactions]
L-Methionine => S-Adenosyl-L-methionine. Orthophosphate + Diphosphate + S-Adenosyl-L-methionine <=> ATP + L-Methionine + H2O (R00177, EC 2.5.1.6). Catalysed by S-adenosylmethionine synthetase: metK (P0Y56_11685), metK (P0Y56_12560), metK (P0Y56_15980).
cis-beta-D-Glucosyl-2-hydroxycinnamate => cis-2-Hydroxycinnamate. cis-beta-D-Glucosyl-2-hydroxycinnamate + H2O <=> cis-2-Hydroxycinnamate + D-Glucose (R04998, EC 3.2.1.21). Catalysed by beta-glucosidase: P0Y56_02315, P0Y56_05905, P0Y56_13425.
3-Dehydroshikimate => 3,5-Dehydroshikimate. 3-Dehydroshikimate + NADP+ <=> 3,5-Dehydroshikimate + NADPH + H+ (R12885, EC 1.1.1.25). Catalysed by shikimate dehydrogenase: P0Y56_10620.

This pathway is Biosynthesis of various plant secondary metabolites - Candidatus Andeanibacterium colombiense.
KEGG pathway acob00999
Class: Metabolism > Biosynthesis of other secondary metabolites
